Organism: Paramesorhizobium salinisoli. Proteins placed by automatic annotation (unreviewed entries).

Sub-pathway: (S)-allantoin from urate
Step 3 of 3: 2-oxo-4-hydroxy-4-carboxy-5-ureidoimidazoline decarboxylase (EC 4.1.1.97). Genes: uraD (DUT91_13720, A0A368K4D6)
  5-hydroxy-2-oxo-4-ureido-2,5-dihydro-1H-imidazole-5-carboxylate + H(+) = (S)-allantoin + CO2 [RHEA:26301]

Pathway: urate degradation (purine metabolism) in Paramesorhizobium salinisoli.
